Carbohydrate metabolism > nucleotide sugar biosynthesis > UDP-D-glucuronic acid biosynthesis > myo-inositol oxidation pathway (MIOP) > myo-inositol oxygenase
Punica granatum, MapMan bin assignment (PLAZA 5.0)

Identifier: 3.13.3.2.1
Parent bin: Carbohydrate metabolism > nucleotide sugar biosynthesis > UDP-D-glucuronic acid biosynthesis > myo-inositol oxidation pathway (MIOP)

Genes assigned to this bin (4):
PGR004G0389, PGR142G0726, PGR142G0593, PGR102G3126
